Lipid IV(A) biosynthesis in Flavobacterium urumqiense

Class: Glycolipid biosynthesis. Proteins placed by automatic annotation (unreviewed entries).

Sub-pathway: lipid IV(A) from (3R)-3-hydroxytetradecanoyl-[acyl-carrier-protein] and UDP-N-acetyl-alpha-D-glucosamine
Step 2 of 6: UDP-3-O-acyl-N-acetylglucosamine deacetylase (EC 3.5.1.108); 3-hydroxyacyl-[acyl-carrier-protein] dehydratase (EC 4.2.1.59). Genes: lpxC (SAMN04488130_104129, A0A1H5WCE4)
  a UDP-3-O-[(3R)-3-hydroxyacyl]-N-acetyl-alpha-D-glucosamine + H2O = a UDP-3-O-[(3R)-3-hydroxyacyl]-alpha-D-glucosamine + acetate [RHEA:67816]
  a (3R)-hydroxyacyl-[ACP] = a (2E)-enoyl-[ACP] + H2O [RHEA:13097]
Step 6 of 6: tetraacyldisaccharide 4'-kinase (EC 2.7.1.130). Genes: lpxK (SAMN04488130_1179, A0A1H6AL36)
  a lipid A disaccharide + ATP = a lipid IVA + ADP + H(+) [RHEA:67840]
